XMP biosynthesis via de novo pathway in Natrinema gari JCM 14663

Class: Purine metabolism. Proteins placed by automatic annotation (unreviewed entries).

Sub-pathway: XMP from IMP
Step 1 of 1: IMP dehydrogenase (EC 1.1.1.205). Genes: guaB (C486_01049, L9ZEZ5)
  IMP + NAD(+) + H2O = XMP + NADH + H(+) [RHEA:11708]
